MapMan bin: RNA biosynthesis > RNA polymerase II-dependent transcription > transcription co-activation > TAF module shared with SAGA/TFIId complexes > component TAF9
Species: Malus domestica
Database: MapMan bin assignment (PLAZA 5.0)
Identifier: 15.3.4.1.3
Parent bin: RNA biosynthesis > RNA polymerase II-dependent transcription > transcription co-activation > TAF module shared with SAGA/TFIId complexes

Genes assigned to this bin (1):
- MD09G1181700
